A KEGG organism pathway
Organism: Cimex lectularius (bed bug) (Eukaryotes > Animals > Insects > other Insecta)
The steps and any description are KEGG's general ones. This genome's genes are matched to them by orthology.

[Reaction sequence 1 (genes listed for only part of it)]
1. Propanoyl-CoA <=> Propenoyl-CoA. Electron-transferring flavoprotein + Propanoyl-CoA <=> Reduced electron-transferring flavoprotein + Propenoyl-CoA (R04432, EC 1.3.8.1). Catalysed by butyryl-CoA dehydrogenase: Arc42 (106665378). Alternatively: Propanoyl-CoA + Oxygen <=> Propenoyl-CoA + Hydrogen peroxide (R12356, EC 1.3.3.6). Catalysed by acyl-CoA oxidase: 106674244, 106662401, ACOX1 (106662321), 106664194.
2. Propenoyl-CoA <=> 3-Hydroxypropionyl-CoA. 3-Hydroxypropionyl-CoA <=> Propenoyl-CoA + H2O (R03045, EC 4.2.1.17, 4.2.1.-). Catalysed by enoyl-CoA hydratase: Echs1 (106663057); enoyl-CoA hydratase / long-chain 3-hydroxyacyl-CoA dehydrogenase: Mtpalpha (106670657); multifunctional beta-oxidation protein: 106667264.
3. 3-Hydroxypropionyl-CoA => 3-Hydroxypropanoate. 3-Hydroxypropanoate + CoA <=> 3-Hydroxypropionyl-CoA + H2O (R03158, EC 3.1.2.4). Catalysed by 3-hydroxyisobutyryl-CoA hydrolase: Hibch (106669424).
4. 3-Hydroxypropanoate <=> 3-Oxopropanoate. Reaction R01608. No gene is listed for this step.
5. 3-Oxopropanoate => Acetyl-CoA. 3-Oxopropanoate + CoA + NAD+ <=> Acetyl-CoA + CO2 + NADH + H+ (R00705, EC 1.2.1.18, 1.2.1.27). Catalysed by malonate-semialdehyde dehydrogenase (acetylating) / methylmalonate-semialdehyde dehydrogenase: 106667591. Alternatively: 3-Oxopropanoate + CoA + NADP+ <=> Acetyl-CoA + CO2 + NADPH + H+ (R00706, EC 1.2.1.18). Catalysed by malonate-semialdehyde dehydrogenase (acetylating) / methylmalonate-semialdehyde dehydrogenase: 106667591.

[Further reactions]
Propanoyl-CoA <=> Propionyladenylate. Propionyladenylate + CoA <=> AMP + Propanoyl-CoA (R00926, EC 6.2.1.1, 6.2.1.17). Catalysed by acetyl-CoA synthetase: AcCoAS (106673911); propionyl-CoA synthetase: 106672510.
Propionyladenylate <=> Propanoate. ATP + Propanoate <=> Diphosphate + Propionyladenylate (R01354, EC 6.2.1.1, 6.2.1.17). Catalysed by acetyl-CoA synthetase: AcCoAS; propionyl-CoA synthetase: 106672510.
Thiamin diphosphate + 2-Oxobutanoate => 2-(alpha-Hydroxypropyl)thiamine diphosphate. 2-Oxobutanoate + Thiamin diphosphate <=> 2-(alpha-Hydroxypropyl)thiamine diphosphate + CO2 (R10996, EC 1.2.4.4). Catalysed by 2-oxoisovalerate dehydrogenase E1 component subunit alpha: BckdhA (106667514); 2-oxoisovalerate dehydrogenase E1 component subunit beta: BckdhB (106665018).
2-(alpha-Hydroxypropyl)thiamine diphosphate + Enzyme N6-(lipoyl)lysine <=> Enzyme N6-(S-propyldihydrolipoyl)lysine + Thiamin diphosphate (R10997, EC 1.2.4.4). Catalysed by 2-oxoisovalerate dehydrogenase E1 component subunit alpha: BckdhA; 2-oxoisovalerate dehydrogenase E1 component subunit beta: BckdhB.
Enzyme N6-(S-propyldihydrolipoyl)lysine => Enzyme N6-(dihydrolipoyl)lysine + Propanoyl-CoA. Propanoyl-CoA + Enzyme N6-(dihydrolipoyl)lysine <=> CoA + Enzyme N6-(S-propyldihydrolipoyl)lysine (R10998, EC 2.3.1.168). Catalysed by 2-oxoisovalerate dehydrogenase E2 component (dihydrolipoyl transacylase): Dbct (106667959).
Enzyme N6-(dihydrolipoyl)lysine => Enzyme N6-(lipoyl)lysine. Enzyme N6-(dihydrolipoyl)lysine + NAD+ <=> Enzyme N6-(lipoyl)lysine + NADH + H+ (R07618, EC 1.8.1.4). Catalysed by dihydrolipoyl dehydrogenase: 106671912.
beta-Alanine <=> 3-Oxopropanoate. beta-Alanine + 2-Oxoglutarate <=> 3-Oxopropanoate + L-Glutamate (R00908, EC 2.6.1.19). Catalysed by 4-aminobutyrate aminotransferase / (S)-3-amino-2-methylpropionate transaminase: Gabat (106664342).
Acetyl-CoA => Malonyl-CoA. ATP + Acetyl-CoA + HCO3- <=> ADP + Orthophosphate + Malonyl-CoA (R00742, EC 6.4.1.2). Catalysed by acetyl-CoA carboxylase / biotin carboxylase 1: ACC (106672618).
Malonyl-CoA => Acetyl-CoA. Malonyl-CoA <=> Acetyl-CoA + CO2 (R00233, EC 4.1.1.9). Catalysed by malonyl-CoA decarboxylase: 106665494.
(S)-Methylmalonyl-CoA => Propanoyl-CoA. (S)-Methylmalonyl-CoA <=> Propanoyl-CoA + CO2 (R00923, EC 4.1.1.-). Catalysed by ethylmalonyl-CoA/methylmalonyl-CoA decarboxylase: 106664392.
(S)-Methylmalonate semialdehyde => Propanoyl-CoA. (S)-Methylmalonate semialdehyde + CoA + NAD+ <=> Propanoyl-CoA + CO2 + NADH + H+ (R00935, EC 1.2.1.27). Catalysed by malonate-semialdehyde dehydrogenase (acetylating) / methylmalonate-semialdehyde dehydrogenase: 106667591.
Succinate <=> Succinyl-CoA. GTP + Succinate + CoA <=> GDP + Orthophosphate + Succinyl-CoA (R00432, EC 6.2.1.4). Catalysed by succinyl-CoA synthetase alpha subunit: Scsalpha1 (106669868); succinyl-CoA synthetase beta subunit: 106672226, 106672284, ScsbetaG (106669285).
2-Hydroxybutanoic acid <=> 2-Oxobutanoate. 2-Hydroxybutanoic acid + NAD+ <=> 2-Oxobutanoate + NADH + H+ (R01000, EC 1.1.1.27). Catalysed by L-lactate dehydrogenase: 106673794.

[Compounds on the reference map, across all species]
Acetyl-CoA; Succinate; Thiamin diphosphate; Malonyl-CoA; Succinyl-CoA; beta-Alanine; Propanoyl-CoA; 2-Oxobutanoate; Glycerone phosphate; Propanoate; (S)-Lactate; 3-Oxopropanoate; (S)-Lactaldehyde; Propanal; Acrylic acid; Methylglyoxal; Propane-1,2-diol; (S)-Methylmalonyl-CoA; Propynoate; Lactoyl-CoA; Propenoyl-CoA; 3-Hydroxypropanoate; (R)-Methylmalonyl-CoA; Methylmalonate; 2-Methylcitrate; beta-Alanyl-CoA; Propanoyl phosphate; (Z)-But-2-ene-1,2,3-tricarboxylate; (2S,3R)-3-Hydroxybutane-1,2,3-tricarboxylate; Hydroxyacetone; 3-Hydroxypropionyl-CoA; Propane-1-ol; Propionyladenylate; 2-Hydroxybutanoic acid; 3-Oxopropionyl-CoA; (S)-Methylmalonate semialdehyde; Enzyme N6-(lipoyl)lysine; Enzyme N6-(dihydrolipoyl)lysine; 2-(alpha-Hydroxypropyl)thiamine diphosphate; Enzyme N6-(S-propyldihydrolipoyl)lysine; 2-Methyl-trans-aconitate

Name of this pathway: Propanoate metabolism - Cimex lectularius (bed bug)
KEGG pathway clec00640
Class: Metabolism > Carbohydrate metabolism

[Related pathways]
Glycolysis / Gluconeogenesis; Citrate cycle (TCA cycle); Glycine, serine and threonine metabolism; Cysteine and methionine metabolism; Valine, leucine and isoleucine degradation; beta-Alanine metabolism; Pyruvate metabolism; Pantothenate and CoA biosynthesis
